# Phenazine biosynthesis - Streptomyces changanensis
KEGG pathway schg00405
Organism: Streptomyces changanensis (Prokaryotes > Bacteria > Actinomycetota > Streptomyces)
Genes are placed on KEGG's reference pathway by orthology. The organism may not use every step.
Class: Metabolism > Biosynthesis of other secondary metabolites

## Pyocyanine biosynthesis, chorismate => pyocyanine (module M00835, partly present)
(1) Chorismate => 2-Amino-2-deoxyisochorismate. 2-Amino-2-deoxyisochorismate + L-Glutamate <=> Chorismate + L-Glutamine (R08956, EC 2.6.1.86). Catalysed by 2-amino-4-deoxychorismate synthase: NRO40_07220, NRO40_23345, NRO40_27015.
(2) 2-Amino-2-deoxyisochorismate => (5S,6S)-6-Amino-5-hydroxycyclohexa-1,3-diene-1-carboxylate. 2-Amino-2-deoxyisochorismate + H2O <=> (5S,6S)-6-Amino-5-hydroxycyclohexa-1,3-diene-1-carboxylate + Pyruvate (R11463, EC 3.3.2.15). Catalysed by trans-2,3-dihydro-3-hydroxyanthranilic acid synthase: NRO40_23340, NRO40_27020.
(3) (5S,6S)-6-Amino-5-hydroxycyclohexa-1,3-diene-1-carboxylate <=> (1R,6S)-6-Amino-5-oxocyclohex-2-ene-1-carboxylate (R09707, EC 5.3.3.17). Catalysed by trans-2,3-dihydro-3-hydroxyanthranilate isomerase: NRO40_23350, NRO40_27010.
(4) (1R,6S)-6-Amino-5-oxocyclohex-2-ene-1-carboxylate => (1R,5aS,6R)-4a-Hydroxy-1,4,4a,5,5a,6,9,10a-octahydrophenazine-1,6-dicarboxylate. 2 (1R,6S)-6-Amino-5-oxocyclohex-2-ene-1-carboxylate <=> (1R,5aS,6R)-4a-Hydroxy-1,4,4a,5,5a,6,9,10a-octahydrophenazine-1,6-dicarboxylate + H2O (R11568). Catalysed by phenazine biosynthesis protein: NRO40_23330, NRO40_27030.
(5) (1R,5aS,6R)-4a-Hydroxy-1,4,4a,5,5a,6,9,10a-octahydrophenazine-1,6-dicarboxylate => (1R,6R)-1,4,5,5a,6,9-Hexahydrophenazine-1,6-dicarboxylate. (1R,5aS,6R)-4a-Hydroxy-1,4,4a,5,5a,6,9,10a-octahydrophenazine-1,6-dicarboxylate <=> (1R,6R)-1,4,5,5a,6,9-Hexahydrophenazine-1,6-dicarboxylate + H2O (R11569). Catalysed by phenazine biosynthesis protein: NRO40_23330, NRO40_27030.
(6) (1R,6R)-1,4,5,5a,6,9-Hexahydrophenazine-1,6-dicarboxylate => (1R,10aS)-1,4,10,10a-Tetrahydrophenazine-1-carboxylate. (1R,6R)-1,4,5,5a,6,9-Hexahydrophenazine-1,6-dicarboxylate + Oxygen <=> (1R,10aS)-1,4,10,10a-Tetrahydrophenazine-1-carboxylate + Hydrogen peroxide + CO2 (R11570). Non-enzymatic.
(7) (1R,10aS)-1,4,10,10a-Tetrahydrophenazine-1-carboxylate => (10aS)-10,10a-Dihydrophenazine-1-carboxylate. (1R,10aS)-1,4,10,10a-Tetrahydrophenazine-1-carboxylate + Oxygen <=> (10aS)-10,10a-Dihydrophenazine-1-carboxylate + Hydrogen peroxide (R11491, EC 1.10.3.16). Catalysed by dihydrophenazinedicarboxylate synthase: phzG (NRO40_23355), phzG (NRO40_27005).
(8) (10aS)-10,10a-Dihydrophenazine-1-carboxylate <=> 5,10-Dihydrophenazine-1-carboxylate (R11576). Non-enzymatic.
(9) 5,10-Dihydrophenazine-1-carboxylate => Phenazine-1-carboxylate. 5,10-Dihydrophenazine-1-carboxylate + Oxygen <=> Phenazine-1-carboxylate + Hydrogen peroxide (R11577). Non-enzymatic.
(10) Phenazine-1-carboxylate => 5-Methylphenazine-1-carboxylate. Reaction R11533. No gene is listed for this step.
(11) 5-Methylphenazine-1-carboxylate => Pyocyanine. 5-Methylphenazine-1-carboxylate + NADH + Oxygen <=> Pyocyanine + NAD+ + CO2 + H2O (R11346, EC 1.14.13.218). Catalysed by 5-methylphenazine-1-carboxylate 1-monooxygenase: NRO40_20990, NRO40_23305.

## Further reactions
  Chorismate => Anthranilate. Chorismate + L-Glutamine <=> Anthranilate + Pyruvate + L-Glutamate (R00986, EC 4.1.3.27). Catalysed by anthranilate synthase component I: NRO40_06830.
  (1R,6R)-1,4,5,5a,6,9-Hexahydrophenazine-1,6-dicarboxylate => (1R,10aS)-1,4,10,10a-Tetrahydrophenazine-1,6-dicarboxylate. (1R,6R)-1,4,5,5a,6,9-Hexahydrophenazine-1,6-dicarboxylate + Oxygen <=> (1R,10aS)-1,4,10,10a-Tetrahydrophenazine-1,6-dicarboxylate + Hydrogen peroxide (R11489, EC 1.10.3.16). Catalysed by dihydrophenazinedicarboxylate synthase: phzG.
  (1R,10aS)-1,4,10,10a-Tetrahydrophenazine-1,6-dicarboxylate => (5aS)-5,5a-Dihydrophenazine-1,6-dicarboxylate. (1R,10aS)-1,4,10,10a-Tetrahydrophenazine-1,6-dicarboxylate + Oxygen <=> (5aS)-5,5a-Dihydrophenazine-1,6-dicarboxylate + Hydrogen peroxide (R11490, EC 1.10.3.16). Catalysed by dihydrophenazinedicarboxylate synthase: phzG.
  (1R)-1,4,5,10-Tetrahydrophenazine-1-carboxylate => 5,10-Dihydrophenazine-1-carboxylate. (1R)-1,4,5,10-Tetrahydrophenazine-1-carboxylate + Oxygen <=> 5,10-Dihydrophenazine-1-carboxylate + Hydrogen peroxide (R11492, EC 1.10.3.16). Catalysed by dihydrophenazinedicarboxylate synthase: phzG.
  Phenazine-1-carboxylate => 1-Hydroxyphenazine. Phenazine-1-carboxylate + NADH + Oxygen + H+ <=> 1-Hydroxyphenazine + NAD+ + CO2 + H2O (R11578, EC 1.14.13.218). Catalysed by 5-methylphenazine-1-carboxylate 1-monooxygenase: NRO40_20990, NRO40_23305.
